Pathway: O-Antigen nucleotide sugar biosynthesis - Vibrio fluvialis
KEGG pathway vfl00541
Organism: Vibrio fluvialis (Prokaryotes > Bacteria > other Gammaproteobacteria > Vibrio)
Derived from the reference map by orthology, which does not show that the pathway is active here.
Only part of this genome's gene assignments is listed here.
Class: Metabolism > Glycan biosynthesis and metabolism

## ADP-LDmanHep biosynthesis, sedoheptulose-7P => ADP-LDmanHep (module M00064, complete in this genome)
1. Sedoheptulose 7-phosphate <=> D-glycero-beta-D-manno-Heptose 7-phosphate (R05645, EC 5.3.1.28). Catalysed by D-sedoheptulose 7-phosphate isomerase: gmhA (AL536_09275).
2. D-glycero-beta-D-manno-Heptose 7-phosphate => D-glycero-beta-D-manno-Heptose 1,7-bisphosphate. ATP + D-glycero-beta-D-manno-Heptose 7-phosphate <=> ADP + D-glycero-beta-D-manno-Heptose 1,7-bisphosphate (R05646, EC 2.7.1.167). Catalysed by D-beta-D-heptose 7-phosphate kinase / D-beta-D-heptose 1-phosphate adenosyltransferase: AL536_08095.
3. D-glycero-beta-D-manno-Heptose 1,7-bisphosphate => D-glycero-beta-D-manno-Heptose 1-phosphate. D-glycero-beta-D-manno-Heptose 1,7-bisphosphate + H2O <=> D-glycero-beta-D-manno-Heptose 1-phosphate + Orthophosphate (R05647, EC 3.1.3.82). Catalysed by D-glycero-D-manno-heptose 1,7-bisphosphate phosphatase: AL536_16535.
4. D-glycero-beta-D-manno-Heptose 1-phosphate => ADP-D-glycero-beta-D-manno-heptose. ATP + D-glycero-beta-D-manno-Heptose 1-phosphate <=> Diphosphate + ADP-D-glycero-beta-D-manno-heptose (R05644, EC 2.7.7.70). Catalysed by D-beta-D-heptose 7-phosphate kinase / D-beta-D-heptose 1-phosphate adenosyltransferase: AL536_08095.
5. ADP-D-glycero-beta-D-manno-heptose <=> ADP-L-glycero-beta-D-manno-heptose (R05176, EC 5.1.3.20). Catalysed by ADP-L-glycero-D-manno-heptose 6-epimerase: AL536_19650.

## CMP-KDO biosynthesis, ribulose-5P => CMP-KDO (module M00063, complete in this genome)
1. D-Ribulose 5-phosphate <=> D-Arabinose 5-phosphate. D-Arabinose 5-phosphate <=> D-Ribulose 5-phosphate (R01530, EC 5.3.1.13). Catalysed by arabinose-5-phosphate isomerase: AL536_22340.
2. D-Arabinose 5-phosphate => 3-Deoxy-D-manno-octulosonate 8-phosphate. 3-Deoxy-D-manno-octulosonate 8-phosphate + Orthophosphate <=> Phosphoenolpyruvate + D-Arabinose 5-phosphate + H2O (R03254, EC 2.5.1.55). Catalysed by 2-dehydro-3-deoxyphosphooctonate aldolase (KDO 8-P synthase): AL536_09615.
3. 3-Deoxy-D-manno-octulosonate 8-phosphate => 3-Deoxy-D-manno-octulosonate. 3-Deoxy-D-manno-octulosonate 8-phosphate + H2O <=> 3-Deoxy-D-manno-octulosonate + Orthophosphate (R03350, EC 3.1.3.45). Catalysed by 3-deoxy-D-manno-octulosonate 8-phosphate phosphatase (KDO 8-P phosphatase): AL536_22335.
4. 3-Deoxy-D-manno-octulosonate => CMP-3-deoxy-D-manno-octulosonate. CTP + 3-Deoxy-D-manno-octulosonate <=> Diphosphate + CMP-3-deoxy-D-manno-octulosonate (R03351, EC 2.7.7.38). Catalysed by 3-deoxy-manno-octulosonate cytidylyltransferase (CMP-KDO synthetase): AL536_15305.

## dTDP-L-Rha biosynthesis, Glc-1P => dTDP-L-Rha (module M00793, complete in this genome)
1. D-Glucose 1-phosphate => dTDP-glucose. dTTP + D-Glucose 1-phosphate <=> Diphosphate + dTDP-glucose (R02328, EC 2.7.7.24). Catalysed by glucose-1-phosphate thymidylyltransferase: rfbA (AL536_19605).
2. dTDP-glucose => dTDP-4-oxo-6-deoxy-D-glucose. dTDP-glucose <=> dTDP-4-oxo-6-deoxy-D-glucose + H2O (R06513, EC 4.2.1.46). Catalysed by dTDP-glucose 4,6-dehydratase: rfbB (AL536_19610).
3. dTDP-4-oxo-6-deoxy-D-glucose <=> dTDP-4-dehydro-beta-L-rhamnose (R06514, EC 5.1.3.13). Catalysed by dTDP-4-dehydrorhamnose 3,5-epimerase: rfbC (AL536_19595).
4. dTDP-4-dehydro-beta-L-rhamnose => dTDP-L-rhamnose. dTDP-L-rhamnose + NADP+ <=> dTDP-4-dehydro-beta-L-rhamnose + NADPH + H+ (R02777, EC 1.1.1.133). Catalysed by dTDP-4-dehydrorhamnose reductase: rfbD (AL536_19600).

## UDP-L-FucNAc biosynthesis, UDP-GlcNAc => UDP-L-FucNAc (module M00923, complete in this genome)
1. UDP-N-acetyl-alpha-D-glucosamine => UDP-2-acetamido-2,6-dideoxy-beta-L-arabino-hexos-4-ulose. UDP-N-acetyl-alpha-D-glucosamine <=> UDP-2-acetamido-2,6-dideoxy-beta-L-arabino-hexos-4-ulose + H2O (R09697, EC 4.2.1.115). Catalysed by UDP-N-acetylglucosamine 4,6-dehydratase: AL536_19555.
2. UDP-2-acetamido-2,6-dideoxy-beta-L-arabino-hexos-4-ulose <=> UDP-2-acetamido-2,6-dideoxy-beta-L-lyxo-4-hexulose (R12553, EC 1.1.1.367). Catalysed by UDP-2-acetamido-2,6-beta-L-arabino-hexul-4-ose reductase: AL536_19550.
3. UDP-2-acetamido-2,6-dideoxy-beta-L-lyxo-4-hexulose => UDP-2-acetamido-2,6-dideoxy-beta-L-talose. UDP-2-acetamido-2,6-dideoxy-beta-L-lyxo-4-hexulose + NADPH + H+ <=> UDP-2-acetamido-2,6-dideoxy-beta-L-talose + NADP+ (R12552, EC 1.1.1.367). Catalysed by UDP-2-acetamido-2,6-beta-L-arabino-hexul-4-ose reductase: AL536_19550.
4. UDP-2-acetamido-2,6-dideoxy-beta-L-talose <=> UDP-N-acetyl-beta-L-fucosamine (R10676, EC 5.1.3.28). Catalysed by UDP-N-acetyl-L-fucosamine synthase: AL536_19545.

## GDP-DDmanHep biosynthesis, sedoheptulose-7P => GDP-DDmanHep (module M01028, partly present)
1. Sedoheptulose 7-phosphate <=> D-glycero-alpha-D-manno-Heptose 7-phosphate (R09769, EC 5.3.1.28). Catalysed by D-sedoheptulose 7-phosphate isomerase: gmhA.
2. D-glycero-alpha-D-manno-Heptose 7-phosphate => D-glycero-alpha-D-manno-Heptose 1,7-bisphosphate. Reaction R09770.
3. D-glycero-alpha-D-manno-Heptose 1,7-bisphosphate => D-glycero-alpha-D-manno-Heptose 1-phosphate. D-glycero-alpha-D-manno-Heptose 1,7-bisphosphate + H2O <=> D-glycero-alpha-D-manno-Heptose 1-phosphate + Orthophosphate (R09771, EC 3.1.3.83). Catalysed by D-glycero-D-manno-heptose 1,7-bisphosphate phosphatase: AL536_16535.
4. D-glycero-alpha-D-manno-Heptose 1-phosphate => GDP-D-glycero-alpha-D-manno-heptose. Reaction R09772.

## Further reactions
UDP-glucose => UDP-glucuronate. UDP-glucose + H2O + 2 NAD+ <=> UDP-glucuronate + 2 NADH + 2 H+ (R00286, EC 1.1.1.22). Catalysed by UDPglucose 6-dehydrogenase: AL536_19655.
D-Glucose 1-phosphate <=> UDP-glucose. UTP + D-Glucose 1-phosphate <=> Diphosphate + UDP-glucose (R00289, EC 2.7.7.9). Catalysed by UTP--glucose-1-phosphate uridylyltransferase: galU (AL536_18820).
N-Acetyl-alpha-D-glucosamine 1-phosphate => UDP-N-acetyl-alpha-D-glucosamine. UTP + N-Acetyl-alpha-D-glucosamine 1-phosphate <=> Diphosphate + UDP-N-acetyl-alpha-D-glucosamine (R00416, EC 2.7.7.23). Catalysed by bifunctional UDP-N-acetylglucosamine pyrophosphorylase / glucosamine-1-phosphate N-acetyltransferase: glmU (AL536_20370).

## Modules complete in this genome
CMP-KDO biosynthesis, ribulose-5P => CMP-KDO (M00063)
ADP-LDmanHep biosynthesis, sedoheptulose-7P => ADP-LDmanHep (M00064)
dTDP-L-Rha biosynthesis, Glc-1P => dTDP-L-Rha (M00793)
UDP-L-FucNAc biosynthesis, UDP-GlcNAc => UDP-L-FucNAc (M00923)
